Chondroitin sulfate biosynthesis in Zonotrichia albicollis

Class: Glycan metabolism. Proteins placed by automatic annotation (unreviewed entries).

Member: protein xylosyltransferase (EC 2.4.2.26). Genes: ENSZALG00000004443.1 (A0A8D2MAQ2), XYLT1 (A0A8D2NBG3)
  L-seryl-[protein] + UDP-alpha-D-xylose = 3-O-(beta-D-xylosyl)-L-seryl-[protein] + UDP + H(+) [RHEA:50192]
